MapMan bin: Lipid metabolism > glycerolipid metabolism > glycerolipid degradation > phospholipase activities > phospholipase D activities > phospholipase D (PLD-epsilon)
Species: Chenopodium quinoa
Database: MapMan bin assignment (MapMan store resource 546)
Identifier: 5.2.10.2.4.4
Parent bin: Lipid metabolism > glycerolipid metabolism > glycerolipid degradation > phospholipase activities > phospholipase D activities

Genes assigned to this bin (2):
- aur62038124-ra
- aur62009812-ra
